Biosynthesis of various plant secondary metabolites - Streptomyces platensis
KEGG pathway spla00999
Organism: Streptomyces platensis (Prokaryotes > Bacteria > Actinomycetota > Streptomyces)
Derived from the reference map by orthology, which does not show that the pathway is active here.
Only part of this genome's gene assignments is listed here.
Class: Metabolism > Biosynthesis of other secondary metabolites

Reactions:
  L-Methionine => S-Adenosyl-L-methionine. Orthophosphate + Diphosphate + S-Adenosyl-L-methionine <=> ATP + L-Methionine + H2O (R00177, EC 2.5.1.6). Catalysed by S-adenosylmethionine synthetase: CP981_07020.
  cis-beta-D-Glucosyl-2-hydroxycinnamate => cis-2-Hydroxycinnamate. cis-beta-D-Glucosyl-2-hydroxycinnamate + H2O <=> cis-2-Hydroxycinnamate + D-Glucose (R04998, EC 3.2.1.21). Catalysed by beta-glucosidase: CP981_12375; beta-glucosidase: CP981_13010, CP981_34835.
